Organism: Penicillium freii. Proteins placed by automatic annotation (unreviewed entries).

Sub-pathway: L-threonine from L-aspartate
Step 3 of 5: homoserine dehydrogenase (EC 1.1.1.3). Genes: ACN42_g2416 (A0A101MQ51)
  L-homoserine + NADP(+) = L-aspartate 4-semialdehyde + NADPH + H(+) [RHEA:15761]
Step 4 of 5: homoserine kinase (EC 2.7.1.39). Genes: ACN42_g4266 (A0A124GRZ5)
  L-homoserine + ATP = O-phospho-L-homoserine + ADP + H(+) [RHEA:13985]
Step 5 of 5: threonine synthase (EC 4.2.3.1). Genes: ACN42_g4763 (A0A101MKP0)
  O-phospho-L-homoserine + H2O = L-threonine + phosphate [RHEA:10840]

Pathway: L-threonine biosynthesis (amino-acid biosynthesis) in Penicillium freii.
